EMBL GEMs Domibacillus antri XD80: Glycine and Serine Metabolism
Organism: Domibacillus antri XD80
8 reactions and 7 genes.
The model file names no subsystems; reactions are grouped by the subsystem or pathway that their identifiers have in BiGG, VMH, KEGG or MetaCyc, so a group may be only a fragment of its pathway.

1. D-serine dehydrogenase
   NADP+ + D-Serine <=> 2-Aminomalonate semialdehyde + H+ + NADPH  (cytosol)
   Genes: WP_075397586.1

2. L-serine dehydrogenase, EC 1.1.1.276
   NADP+ + L-Serine <=> 2-Aminomalonate semialdehyde + H+ + NADPH  (cytosol)
   Genes: WP_075397586.1

3. Glycerate kinase, EC 2.7.1.31
   ATP + (R)-Glycerate => D-Glycerate 2-phosphate + ADP + H+  (cytosol)
   Genes: WP_075399392.1

4. Phosphoglycerate dehydrogenase, EC 1.1.1.95
   3-Phospho-D-glycerate + NAD+ => 3-Phosphohydroxypyruvate + H+ + NADH  (cytosol)
   Genes: WP_075397056.1

5. Phosphoserine transaminase, EC 2.6.1.52
   3-Phosphohydroxypyruvate + L-Glutamate => 2-Oxoglutarate + O-Phospho-L-serine  (cytosol)
   Genes: WP_075396894.1

6. Phosphoserine phosphatase (L-serine), EC 3.1.3.3
   H2O + O-Phospho-L-serine => Phosphate + L-Serine  (cytosol)
   Genes: WP_075399115.1

7. Glycine hydroxymethyltransferase, reversible, EC 2.1.2.1
   L-Serine + 5,6,7,8-Tetrahydrofolate <=> Glycine + H2O + 5,10-Methylenetetrahydrofolate  (cytosol)
   Genes: WP_075396986.1

8. Glycine C-acetyltransferase, EC 2.3.1.37
   Acetyl-CoA + Glycine <=> L-2-Amino-3-oxobutanoate + CoA  (cytosol)
   Genes: WP_075398690.1

Genes: WP_075397586.1, WP_075396986.1, WP_075398690.1, WP_075399392.1, WP_075397056.1, WP_075396894.1, WP_075399115.1